A KEGG organism pathway
Organism: Corynebacterium sanguinis (Prokaryotes > Bacteria > Actinomycetota > Corynebacterium)
Projected from a reference pathway through KEGG orthologs, so not all of it need apply to this organism.

Reactions:
- 5-Carboxy-2-pentenoyl-CoA => (3S)-3-Hydroxyadipyl-CoA. 5-Carboxy-2-pentenoyl-CoA + H2O <=> (3S)-3-Hydroxyadipyl-CoA (R06942, EC 4.2.1.17). Catalysed by enoyl-CoA hydratase: E3227_00370.
- (3S)-3-Hydroxyadipyl-CoA => 3-Oxoadipyl-CoA. (3S)-3-Hydroxyadipyl-CoA + NAD+ <=> 3-Oxoadipyl-CoA + NADH + H+ (R06941, EC 1.1.1.157). Catalysed by 3-hydroxybutyryl-CoA dehydrogenase: E3227_04420, E3227_10035.
- Phenylpyruvate <=> L-Phenylalanine. L-Phenylalanine + 2-Oxoglutarate <=> Phenylpyruvate + L-Glutamate (R00694, EC 2.6.1.9). Catalysed by histidinol-phosphate aminotransferase: E3227_03530, E3227_07775.

This pathway is Phenylalanine metabolism - Corynebacterium sanguinis.
KEGG pathway csan00360
Class: Metabolism > Amino acid metabolism
